One subsystem of 16bestgem Pythium ultimum, a genome-scale metabolic model of Globisporangium ultimum: 3 reactions and 6 genes.

- protoheme + 2 H+ <=> protoporphyrin IX + Fe2+ in the cytosol. Protoporphyrin ferro-lyase, encoded by (PYU1_T014251) or (PYU1_T011780).
- uroporphyrinogen-III + 4 H+ => coproporphyrinogen III + 4 CO2 in the cytosol. Uroporphyrinogen-III carboxy-lyase, encoded by (PYU1_T000231 and PYU1_T000229) or (PYU1_T004092).
- coproporphyrinogen III + dioxygen + 2 H+ => protoporphyrinogen IX + 2 CO2 + 2 H2O in the cytosol. Coproporphyrinogen:oxygen oxidoreductase(decarboxylating), encoded by PYU1_T004985.

Genes: PYU1_T014251, PYU1_T011780, PYU1_T004985, PYU1_T000231, PYU1_T000229, PYU1_T004092

Subsystem: heme b biosynthesis V (aerobic)